EMBL GEMs Provencibacterium massiliense Marseille P2780: Nucleotides
Organism: Provencibacterium massiliense Marseille P2780
3 reactions and 1 gene.
The model file names no subsystems; reactions are grouped by the subsystem or pathway that their identifiers have in BiGG, VMH, KEGG or MetaCyc, so a group may be only a fragment of its pathway.

1. Adenylate kinase (d form) (ADKd)
   DAMP + DATP <-> 2 DADP  (cytosol)
   Genes: WP_079698116.1

2. Adenylate kinase (CPK1)
   CMP + CTP <-> 2 CDP  (cytosol)
   Genes: WP_079698116.1

3. Adenylate kinase (CYTK2_1)
   CTP + DCMP <-> CDP + DCDP  (cytosol)
   Genes: WP_079698116.1